Upstream protein: GOLPH3
Organism: Homo sapiens
Modification: phosphorylation
Evidence: text mining, prediction, high-throughput screens or automatic expansion of pathway diagrams; not curated as such by hand; the effect may be indirect
Protein name: Golgi phosphoprotein 3

Proteins and sites reported downstream:
- RPS6KB1: Thr412 [REACH; PMID 28213314]